Organism: Musa acuminata
Source: MapMan bin assignment (PLAZA 5.0)

Genes assigned to this bin (9):
Ma03_g26340, Ma01_g23310, Ma08_g04180, Ma08_g25790, Ma03_g33280, Ma06_g37570, Ma06_g15850, Ma06_g21720, Ma07_g25900

MapMan bin: Nucleotide metabolism > pyrimidines > de novo biosynthesis > CTP synthetase
Identifier: 6.2.1.6
Parent bin: Nucleotide metabolism > pyrimidines > de novo biosynthesis
